Pentose phosphate pathway in Singulisphaera acidiphila DSM 18658

Class: Carbohydrate degradation. Proteins placed by automatic annotation (unreviewed entries).

Sub-pathway: D-ribose 5-phosphate from D-ribulose 5-phosphate (non-oxidative stage)
Step 1 of 1: ribose-5-phosphate isomerase (EC 5.3.1.6). Genes: rpiA (Sinac_1722, L0DB73)
  aldehydo-D-ribose 5-phosphate = D-ribulose 5-phosphate [RHEA:14657]

Sub-pathway: D-glyceraldehyde 3-phosphate and beta-D-fructose 6-phosphate from D-ribose 5-phosphate and D-xylulose 5-phosphate (non-oxidative stage)
Step 2 of 3: transaldolase (EC 2.2.1.2). Genes: tal (Sinac_0959, L0D821), tal (Sinac_2022, L0DAI7)
  D-sedoheptulose 7-phosphate + D-glyceraldehyde 3-phosphate = D-erythrose 4-phosphate + beta-D-fructose 6-phosphate [RHEA:17053]

Sub-pathway: D-ribulose 5-phosphate from D-glucose 6-phosphate (oxidative stage)
Step 1 of 3: glucose-6-phosphate dehydrogenase (NADP(+)) (EC 1.1.1.49); glucose-6-phosphate dehydrogenase [NAD(P)(+)] (EC 1.1.1.363). Genes: zwf (Sinac_0751, L0D928), zwf (Sinac_2020, L0DC18)
  D-glucose 6-phosphate + NADP(+) = 6-phospho-D-glucono-1,5-lactone + NADPH + H(+) [RHEA:15841]
Step 3 of 3: phosphogluconate dehydrogenase (NADP(+)-dependent, decarboxylating) (EC 1.1.1.44). Genes: Sinac_1626 (L0DAX4)
  6-phospho-D-gluconate + NADP(+) = D-ribulose 5-phosphate + CO2 + NADPH [RHEA:10116]
